Tyrosine metabolism in Mycobacterium bohemicum DSM 44277
Subsystem of EMBL GEMs Mycobacterium bohemicum DSM 44277, a genome-scale metabolic model of Mycobacterium bohemicum DSM 44277. It holds 3 reactions and 2 genes.
The model file names no subsystems; reactions are grouped by the subsystem or pathway that their identifiers have in BiGG, VMH, KEGG or MetaCyc, so a group may be only a fragment of its pathway.

1. 5 carboxymethyl 2 hydroxymuconate delta isomerase (5CM2HMUDI), EC 5.3.3.10
   5-Carboxymethyl-2-hydroxymuconate => 5-Carboxy-2-oxohept-3-enedioate  (cytosol)

2. 2-hydroxyhepta-2,4-diene-1,7-dioate isomerase (HHDDI)
   2-Hydroxyhepta-2-4-dienedioate <=> 2-Oxohept-3-ene-1,7-dioate  (cytosol)
   Genes: WP_085180721.1

3. 2-oxo-hept-3-ene-1,7-dioate hydratase (OHEDH), EC 4.2.1.-
   H2O + 2-Oxohept-3-ene-1,7-dioate => 2,4-Dihydroxyhept-2-enedioate  (cytosol)
   Genes: WP_085182737.1